One subsystem of EMBL GEMs Methylobacter marinus A45, a genome-scale metabolic model of Methylobacter marinus A45: 4 reactions and 6 genes.
The model file names no subsystems; reactions are grouped by the subsystem or pathway that their identifiers have in BiGG, VMH, KEGG or MetaCyc, so a group may be only a fragment of its pathway.

reaction | equation | compartment | EC | gene rule | PMID
Methylglyoxal synthase | Dihydroxyacetone phosphate -> Methylglyoxal + Phosphate | cytosol | 4.2.3.3 | WP_020158047.1 (can also be spontaneous) | -
L-Lactaldehyde:NADP+ 1-oxidoreductase | H+ + Methylglyoxal + Nicotinamide adenine dinucleotide phosphate - reduced -> L-Lactaldehyde + Nicotinamide adenine dinucleotide phosphate | cytosol | 1.2.1.49 | - | -
Lactoylglutathione lyase | Reduced glutathione + Methylglyoxal -> (R)-S-Lactoylglutathione | cytosol | 4.4.1.5 | WP_020157711.1 or WP_027147437.1 | -
Hydroxyacylglutathione hydrolase | H2O + (R)-S-Lactoylglutathione -> Reduced glutathione + H+ + D-Lactate | cytosol | 3.1.2.6 | WP_020157454.1 or WP_020159471.1 or WP_020160799.1 | -

Subsystem: Methylglyoxal Metabolism